MapMan bin: Protein homeostasis > ubiquitin-proteasome system > ubiquitin-fold protein conjugation > Cullin-based ubiquitylation complexes > CUL4-DDB1 E3 ubiquitin ligase complexes > substrate adaptor activities > substrate adaptor (ASG2)
Species: Medicago truncatula
Database: MapMan bin assignment (PLAZA 5.0)
Identifier: 19.2.2.8.3.4.3
Parent bin: Protein homeostasis > ubiquitin-proteasome system > ubiquitin-fold protein conjugation > Cullin-based ubiquitylation complexes > CUL4-DDB1 E3 ubiquitin ligase complexes > substrate adaptor activities

Genes assigned to this bin (1):
- Medtr3g100690
